Regulon: Sp_163090_yefh targets
Species: Spinacia oleracea
Database: PlantRegMap
Method: promoter scan with the factor's binding motif, no further support

Genes with the motif in their promoter (294):
Sp_000140_spqa, Sp_000461z15, Sp_004240_spgt, Sp_004550_epkn, Sp_005351z320, Sp_005791z397, Sp_005791z398, Sp_007750_ysof, Sp_007990_saij, Sp_008110_ortz, Sp_008360_mwyy, Sp_009670_cmqz, Sp_010331z542, Sp_011550_fecm, Sp_012160_nfxu, Sp_013220_ggri, Sp_013490_odcy, Sp_017040_jdwf, Sp_018350_jswu, Sp_022690_kedf, Sp_022720_jixd, Sp_023310_ognp, Sp_026140_aohg, Sp_027050_wigk, Sp_027600_dshj,
Sp_029520_hgpr, Sp_029550_hqei, Sp_032830_rafd, Sp_033681z1216, Sp_033950_ghak, Sp_037270_cynw, Sp_037570_mocj, Sp_037611z1437, Sp_037810_eqxk, Sp_037950_fnro, Sp_040140_tjtm, Sp_044850_yude, Sp_044921z1694, Sp_046390_eyoo, Sp_047230_mrky, Sp_047600_jwwq, Sp_047950_zske, Sp_048240_khqx, Sp_048850_gxpy, Sp_048950_zdtn, Sp_049161z1798, Sp_049250_qcrm, Sp_049370_wwum, Sp_049410_tdxh, Sp_050820_suup,
Sp_051540_kfqc, Sp_051890_ozhu, Sp_052161z1892, Sp_053020_ryfn, Sp_053200_phaf, Sp_053810_qqrc, Sp_054040_cmic, Sp_056410_cffr, Sp_058681z2126, Sp_059650_orky, Sp_059880_coqn, Sp_060320_spdt, Sp_060370_ttcu, Sp_060520_sjdg, Sp_061700_xayp, Sp_061920_cmwc, Sp_062150_speh, Sp_063210_sixt, Sp_063390_owso, Sp_063980_trgz, Sp_064550_ceaj, Sp_067350_aixp, Sp_067730_kgsx, Sp_072260_mtgy, Sp_072380_hzup,
Sp_073580_gtzs, Sp_074530_dwxc, Sp_074671z2600, Sp_074800_zqtn, Sp_074991z2611, Sp_075160_fxkd, Sp_075210_mcum, Sp_078311z2707, Sp_078420_mwsy, Sp_079010_wfec, Sp_079270_oipz, Sp_079680_ttnc, Sp_081601z2874, Sp_081630_zsfs, Sp_081830_guxr, Sp_083560_onqz, Sp_085000_atgp, Sp_085330_zifo, Sp_087690_iwxz, Sp_088621z3130, Sp_089270_ftsr, Sp_089981z3167, Sp_090460_pfyf, Sp_090930_oonq, Sp_091430_dsmc,
Sp_091551z3245, Sp_093250_drtt, Sp_094061z3366, Sp_094690_agrf, Sp_094770_psid, Sp_095520_qhxy, Sp_096680_knot, Sp_098031z3521, Sp_100781z3651, Sp_102460_zgum, Sp_104370_tjky, Sp_104620_okhw, Sp_104920_qfgr, Sp_105300_fazg, Sp_105360_ptrs, Sp_105490_sczg, Sp_106860_jkyj, Sp_107261z3927, Sp_107670_ptqx, Sp_108160_hcaf, Sp_108250_ppnu, Sp_109021z4047, Sp_109600_ecdr, Sp_109601z4082, Sp_110061z4094,
Sp_113090_kfyg, Sp_113860_deqs, Sp_116040_rzzq, Sp_116330_sakr, Sp_118910_hahp, Sp_119850_pwwm, Sp_120710_fxkz, Sp_122920_cxtc, Sp_124630_juhz, Sp_124670_qgtw, Sp_125380_zjwc, Sp_126461z4803, Sp_127410_uzjc, Sp_127600_wzit, Sp_128060_jjde, Sp_129880_qkmq, Sp_131930_cijt, Sp_132511z5051, Sp_133281z5089, Sp_136480_zeuc, Sp_136530_gyaj, Sp_138301z5283, Sp_140140_mgwa, Sp_140660_xfit, Sp_141890_gmeg,
Sp_142530_utcj, Sp_142840_zuti, Sp_142850_tiiy, Sp_143070_nreh, Sp_143580_fzor, Sp_144011z5563, Sp_144561z5600, Sp_145910_jxfp, Sp_146000_ocqu, Sp_148390_zpqt, Sp_149741z5887, Sp_149960_ritg, Sp_150070_enwy, Sp_150560_dfmh, Sp_150981z5937, Sp_151290_rcxy, Sp_153150_ecyn, Sp_153940_jkmf, Sp_155090_exzk, Sp_155461z6201, Sp_156170_aufz, Sp_156770_texc, Sp_156881z6304, Sp_157530_csgi, Sp_157540_unnj,
Sp_157790_eqma, Sp_158180_scxk, Sp_158780_cyyz, Sp_159440_mytr, Sp_160910_ryhp, Sp_161510_szpy, Sp_161640_kofe, Sp_162440_awcw, Sp_163130_haqn, Sp_163540_ctfk, Sp_164280_hphr, Sp_164781z7010, Sp_164781z7011, Sp_164840_tepj, Sp_166230_geue, Sp_166790_goce, Sp_166861z7283, Sp_167230_yeff, Sp_167271z7319, Sp_168060_grcd, Sp_169071z7415, Sp_170280_hqto, Sp_173011z7756, Sp_174830_eocm, Sp_175690_ojqn,
Sp_176510_ysyo, Sp_176521z8045, Sp_177530_yczi, Sp_177710_hiap, Sp_178030_tmpf, Sp_178140_pqxa, Sp_179090_dofh, Sp_179950_yzxh, Sp_180671z8370, Sp_180721z8382, Sp_182230_hxyg, Sp_182841z8553, Sp_184141z8890, Sp_184750_maum, Sp_184900_gioj, Sp_185450_xkaw, Sp_187250_ceyk, Sp_188711z9295, Sp_189091z9356, Sp_190220_jpmr, Sp_191941z9761, Sp_192140_cspe, Sp_192161z9773, Sp_194150_yhnc, Sp_194801z10121,
Sp_195631z10256, Sp_195631z10257, Sp_195631z10258, Sp_195651z10271, Sp_196450_zgac, Sp_196881z10405, Sp_197411z10489, Sp_197531z10522, Sp_197531z10523, Sp_197561z10567, Sp_197561z10568, Sp_197581z10580, Sp_198310_secr, Sp_199051z10748, Sp_199581z10858, Sp_200131z10978, Sp_200580_mqsn, Sp_201410_rofi, Sp_201951z11158, Sp_202371z11209, Sp_204620_kzux, Sp_205460_exnn, Sp_205560_juxo, Sp_206781z12113, Sp_207150_fzok,
Sp_207520_khcy, Sp_207821z12382, Sp_208181z12992, Sp_208201z13156, Sp_208201z13180, Sp_208220_crho, Sp_208221z13293, Sp_208241z13483, Sp_208331z13709, Sp_208351z13732, Sp_208351z13759, Sp_208471z14085, Sp_208471z14086, Sp_208571z14357, Sp_208700_wzwm, Sp_208781z14900, Sp_208781z14901, Sp_208781z14932, Sp_208781z14952, Sp_208781z14974, Sp_208781z15062, Sp_208811z15155, Sp_208821z15174, Sp_208821z15175, Sp_209021z15584,
Sp_209231z15958, Sp_209231z15965, Sp_209261z16017, Sp_209281z16129, Sp_209341z16163, Sp_210001z16743, Sp_210001z16761, Sp_210211z16833, Sp_210271z16887, Sp_210400_fgsi, Sp_210560_xodr, Sp_211011z17361, Sp_211331z17456, Sp_211401z17521, Sp_211771z17696, Sp_212580_iwmt, Sp_212660_ricj, Sp_216191z18582, Sp_216950_nxfh
